One carbon pool by folate - Corynebacterium testudinoris
KEGG pathway cted00670
Organism: Corynebacterium testudinoris (Prokaryotes > Bacteria > Actinomycetota > Corynebacterium)
Derived from the reference map by orthology, which does not show that the pathway is active here.
Class: Metabolism > Metabolism of cofactors and vitamins

## C1-unit interconversion, prokaryotes (module M00140, complete in this genome)
Step 1: Tetrahydrofolate <=> 5,10-Methylenetetrahydrofolate. 5,10-Methylenetetrahydrofolate + Glycine + H2O <=> Tetrahydrofolate + L-Serine (R00945, EC 2.1.2.1). Catalysed by glycine hydroxymethyltransferase: glyA (CTEST_04360).
Step 2: 5,10-Methylenetetrahydrofolate <=> 5,10-Methenyltetrahydrofolate. 5,10-Methylenetetrahydrofolate + NADP+ <=> 5,10-Methenyltetrahydrofolate + NADPH (R01220, EC 1.5.1.5). Catalysed by methylenetetrahydrofolate dehydrogenase (NADP+) / methenyltetrahydrofolate cyclohydrolase: folD (CTEST_02615).
Step 3: 5,10-Methenyltetrahydrofolate <=> 10-Formyltetrahydrofolate. 5,10-Methenyltetrahydrofolate + H2O <=> 10-Formyltetrahydrofolate + H+ (R01655, EC 3.5.4.9). Catalysed by methylenetetrahydrofolate dehydrogenase (NADP+) / methenyltetrahydrofolate cyclohydrolase: folD.
Step 4: 10-Formyltetrahydrofolate <=> Tetrahydrofolate. Tetrahydrofolate + Formate + ATP <=> ADP + Orthophosphate + 10-Formyltetrahydrofolate (R00943, EC 6.3.4.3). Catalysed by formate--tetrahydrofolate ligase: fhs (CTEST_06655).

## Further reactions
  L-Methionine => S-Adenosyl-L-methionine. Orthophosphate + Diphosphate + S-Adenosyl-L-methionine <=> ATP + L-Methionine + H2O (R00177, EC 2.5.1.6). Catalysed by S-adenosylmethionine synthetase: metK (CTEST_07185).
  Tetrahydrofolate <=> 5,10-Methylenetetrahydrofolate. [Protein]-S8-aminomethyldihydrolipoyllysine + Tetrahydrofolate <=> Dihydrolipoylprotein + 5,10-Methylenetetrahydrofolate + Ammonia (R04125, EC 2.1.2.10). Catalysed by glycine cleavage system T protein (aminomethyltransferase): gcvT (CTEST_09150).
  5,10-Methylenetetrahydrofolate <=> Dihydrofolate. dUMP + 5,10-Methylenetetrahydrofolate <=> Dihydrofolate + dTMP (R02101, EC 2.1.1.45). Catalysed by thymidylate synthase: thyA (CTEST_03610).
  Dihydrofolate <=> Tetrahydrofolate. Tetrahydrofolate + NAD+ <=> Dihydrofolate + NADH + H+ (R00936, EC 1.5.1.3). Catalysed by dihydrofolate reductase: folA (CTEST_03605).
  Dihydrofolate <=> Tetrahydrofolate. Tetrahydrofolate + NADP+ <=> Dihydrofolate + NADPH + H+ (R00939, EC 1.5.1.3). Catalysed by dihydrofolate reductase: folA.
  5,10-Methylenetetrahydrofolate <=> Tetrahydrofolate. 5,10-Methylenetetrahydrofolate + dUMP + NADPH + H+ <=> Tetrahydrofolate + dTMP + NADP+ (R06613, EC 2.1.1.148). Catalysed by thymidylate synthase (FAD): thyX (CTEST_07945).
  5,10-Methylenetetrahydrofolate => 5-Methyltetrahydrofolate. 5-Methyltetrahydrofolate + NAD+ <=> 5,10-Methylenetetrahydrofolate + NADH + H+ (R07168, EC 1.5.1.54). Catalysed by methylenetetrahydrofolate reductase (NADH): CTEST_00155.
  5,10-Methenyltetrahydrofolate => Folinic acid. Folinic acid <=> 5,10-Methenyltetrahydrofolate + H2O (R02300, EC 2.1.2.10). Catalysed by glycine cleavage system T protein (aminomethyltransferase): gcvT.
  Folinic acid => 5,10-Methenyltetrahydrofolate. ATP + Folinic acid + H+ <=> ADP + Orthophosphate + 5,10-Methenyltetrahydrofolate (R02301, EC 6.3.3.2). Catalysed by 5-formyltetrahydrofolate cyclo-ligase: CTEST_03815.
  5,10-Methenyltetrahydrofolate => Tetrahydrofolate. 5'-Phosphoribosylglycinamide + 5,10-Methenyltetrahydrofolate + H2O <=> 5'-Phosphoribosyl-N-formylglycinamide + Tetrahydrofolate (R04326, EC 2.1.2.2). Catalysed by phosphoribosylglycinamide formyltransferase 1: CTEST_03700.
  10-Formyltetrahydrofolate => Tetrahydrofolate. 10-Formyltetrahydrofolate + H2O <=> Formate + Tetrahydrofolate (R00944, EC 3.5.1.10). Catalysed by formyltetrahydrofolate deformylase: purU (CTEST_10720).
  10-Formyltetrahydrofolate <=> Tetrahydrofolate. 10-Formyltetrahydrofolate + 5'-Phosphoribosylglycinamide <=> Tetrahydrofolate + 5'-Phosphoribosyl-N-formylglycinamide (R04325, EC 2.1.2.2). Catalysed by phosphoribosylglycinamide formyltransferase 1: CTEST_03700.
  10-Formyltetrahydrofolate <=> Tetrahydrofolate. 10-Formyltetrahydrofolate + 1-(5'-Phosphoribosyl)-5-amino-4-imidazolecarboxamide <=> Tetrahydrofolate + 1-(5'-Phosphoribosyl)-5-formamido-4-imidazolecarboxamide (R04560, EC 2.1.2.3). Catalysed by phosphoribosylaminoimidazolecarboxamide formyltransferase / IMP cyclohydrolase: purH (CTEST_03705).
  Folate => Tetrahydrofolate. Tetrahydrofolate + 2 NAD+ <=> Folate + 2 NADH + 2 H+ (R00937, EC 1.5.1.3). Catalysed by dihydrofolate reductase: folA.
  Folate => Tetrahydrofolate. Tetrahydrofolate + 2 NADP+ <=> Folate + 2 NADPH + 2 H+ (R00940, EC 1.5.1.3). Catalysed by dihydrofolate reductase: folA.
  Folate <=> Dihydrofolate. Dihydrofolate + NAD+ <=> Folate + NADH + H+ (R02235, EC 1.5.1.3). Catalysed by dihydrofolate reductase: folA.
  Folate <=> Dihydrofolate. Dihydrofolate + NADP+ <=> Folate + NADPH + H+ (R02236, EC 1.5.1.3). Catalysed by dihydrofolate reductase: folA.

## Other genes on the map
  gcvP (CTEST_09145): glycine dehydrogenase, decarboxylating [K00281; EC 1.4.4.2]
  lpd (CTEST_01445): dihydrolipoamide dehydrogenase [K00382; EC 1.8.1.4]
  gcvH (CTEST_09155): glycine cleavage system H protein [K02437]

## Modules complete in this genome
  Tetrahydrofolate biosynthesis, GTP => THF (M00126)
  C1-unit interconversion, prokaryotes (M00140)
  Glycine cleavage system (M00621)
